A KEGG organism pathway
Organism: Eikenella corrodens (Prokaryotes > Bacteria > Betaproteobacteria > Eikenella)
Genes are placed on KEGG's reference pathway by orthology. The organism may not use every step.

## Reactions
- di-trans,poly-cis-Undecaprenyl diphosphate => di-trans,poly-cis-Undecaprenyl phosphate. di-trans,poly-cis-Undecaprenyl diphosphate + H2O <=> di-trans,poly-cis-Undecaprenyl phosphate + Orthophosphate (R05627, EC 3.6.1.27). Catalysed by undecaprenyl-diphosphatase: uppP (SAMEA4412678_1633).

This pathway is Teichoic acid biosynthesis - Eikenella corrodens.
KEGG pathway ecor00552
Class: Metabolism > Glycan biosynthesis and metabolism
